UMP biosynthesis via salvage pathway in Staphylothermus marinus F1

Class: Pyrimidine metabolism. Proteins placed by automatic annotation (unreviewed entries).

Sub-pathway: uracil from uridine (phosphorylase route)
Step 1 of 1: uridine phosphorylase (EC 2.4.2.3); pyrimidine-nucleoside phosphorylase (EC 2.4.2.2). Genes: Smar_0465 (A3DLR4)
  uridine + phosphate = alpha-D-ribose 1-phosphate + uracil [RHEA:24388]

Not placed at a step:
Other members. Genes: Smar_0174 (A3DKX7)
